Metabolism of amine-derived hormones

Organism: Bos taurus
Source: Reactome R-BTA-209776; GO: primary metabolic process (GO:0044238)

Inferred computationally, by protein orthology, from the curated human pathway; names of forms and residue numbers follow that pathway's proteins.

Evidence (PubMed): 16942634, 10691773, 3297964

Parent pathway: Amino acid and derivative metabolism
Contains the pathways:
- Thyroxine biosynthesis
- Catecholamine biosynthesis
- Serotonin and melatonin biosynthesis

Genes (sub-pathways included) (21): ASMT, CAV1, CGA, DBH, DDC, DIO2, DIO3, DUOX1, DUOX2, DUOXA1, DUOXA2, F1N1A1, IYD, PNMT, SLC5A5, TH, TPH1, TPH2, TPO, TSHB, TXNDC11